One subsystem of EMBL GEMs Solemya velesiana gill symbiont, a genome-scale metabolic model of Solemya velesiana gill symbiont: 11 reactions and 8 genes.
The model file names no subsystems; reactions are grouped by the subsystem or pathway that their identifiers have in BiGG, VMH, KEGG or MetaCyc, so a group may be only a fragment of its pathway.

- NADP+ + Beta D glucose 6 phosphate -> 6-phospho-D-glucono-1,5-lactone + H+ + NADPH in the cytosol. Beta-D-Glucose-6-phosphate NADP+ 1-oxoreductase (EC 1.1.1.49), encoded by WP_078482427.1.
- D-Glucose 6-phosphate + NADP+ <-> 6-phospho-D-glucono-1,5-lactone + H+ + NADPH in the cytosol. Glucose 6-phosphate dehydrogenase (EC 1.1.1.49), encoded by WP_078482427.1.
- 6-phospho-D-glucono-1,5-lactone + H2O -> 6-Phospho-D-gluconate + H+ in the cytosol. 6-phosphogluconolactonase (EC 3.1.1.31), encoded by WP_078484747.1.
- 6-Phospho-D-gluconate + NADP+ -> CO2 + NADPH + D-Ribulose 5-phosphate in the cytosol. Phosphogluconate dehydrogenase (EC 1.1.1.44), encoded by WP_078482428.1.
- D-Ribulose 5-phosphate <-> D-Xylulose 5-phosphate in the cytosol. Ribulose 5-phosphate 3-epimerase (EC 5.1.3.1), encoded by WP_078484427.1.
- Alpha-D-Ribose 5-phosphate + D-Xylulose 5-phosphate <-> Glyceraldehyde 3-phosphate + Sedoheptulose 7-phosphate in the cytosol. Transketolase (EC 2.2.1.1), encoded by WP_078482362.1.
- Glyceraldehyde 3-phosphate + Sedoheptulose 7-phosphate <-> D-Erythrose 4-phosphate + D-Fructose 6-phosphate in the cytosol. Transaldolase (EC 2.2.1.2), no gene assigned.
- Sedoheptulose 1,7-bisphosphate <-> Dihydroxyacetone phosphate + D-Erythrose 4-phosphate in the cytosol. Sedoheptulose 1,7-bisphosphate D-glyceraldehyde-3-phosphate-lyase (EC 4.1.2.13), encoded by WP_078482358.1 or WP_078484404.1.
- D-Erythrose 4-phosphate + D-Xylulose 5-phosphate <-> D-Fructose 6-phosphate + Glyceraldehyde 3-phosphate in the cytosol. Transketolase (EC 2.2.1.1), encoded by WP_078482362.1.
- ATP + Sedoheptulose 7-phosphate -> ADP + H+ + Sedoheptulose 1,7-bisphosphate in the cytosol. Phosphofructokinase (s7p) (EC 2.7.1.11), no gene assigned.
- Alpha-D-Ribose 5-phosphate <-> D-Ribulose 5-phosphate in the cytosol. Ribose-5-phosphate isomerase (EC 5.3.1.6), encoded by WP_078484194.1.

Genes: WP_078482358.1, WP_078484404.1, WP_078482427.1, WP_078482428.1, WP_078484747.1, WP_078484427.1, WP_078484194.1, WP_078482362.1

Subsystem: Pentose phosphate pathway